Pantothenate biosynthesis III

Organism: Triticum urartu
Source: Plant Reactome R-TUR-1119568; GO: pantothenate biosynthetic process (GO:0015940)

Inferred computationally, by protein orthology, from the curated rice pathway; names of forms and residue numbers follow that pathway's proteins.

Part of: Cofactor biosyntheses

Steps:

(1) pantoyl lactone+beta-alanine->pantothenate
pantoyl lactone + b-Ala => PanK
Location: cytosol
Catalysed by: PANC, pantoate-beta-alanine ligase activity (EC 6.3.2.1)
Where:
  pantoyl lactone = (R)-pantolactone
  b-Ala = beta-alanine zwitterion
  PanK = (R)-pantothenate
Leads on, in another pathway, to: Pantothenate kinase (in Pantothenate and coenzyme A biosynthesis III)

Participating genes (1): PANC